A KEGG organism pathway
Organism: Micavibrio aeruginosavorus ARL-13 (Prokaryotes > Bacteria > Bdellovibrionota > Micavibrio)
The steps and any description are KEGG's general ones. This genome's genes are matched to them by orthology.

[Reactions]
- Dihydropteroate => Dihydrofolate. ATP + Dihydropteroate + L-Glutamate <=> ADP + Orthophosphate + Dihydrofolate (R02237, EC 6.3.2.12, 6.3.2.17). Catalysed by dihydrofolate synthase / folylpolyglutamate synthase: folC (MICA_138).
- Dihydrofolate <=> Tetrahydrofolate. Tetrahydrofolate + NAD+ <=> Dihydrofolate + NADH + H+ (R00936, EC 1.5.1.3). Catalysed by dihydrofolate reductase: dhfrIII (MICA_405).
- Dihydrofolate <=> Tetrahydrofolate. Tetrahydrofolate + NADP+ <=> Dihydrofolate + NADPH + H+ (R00939, EC 1.5.1.3). Catalysed by dihydrofolate reductase: dhfrIII.
- Dihydrofolate <=> Folate. Dihydrofolate + NAD+ <=> Folate + NADH + H+ (R02235, EC 1.5.1.3). Catalysed by dihydrofolate reductase: dhfrIII.
- Folate => Tetrahydrofolate. Tetrahydrofolate + 2 NAD+ <=> Folate + 2 NADH + 2 H+ (R00937, EC 1.5.1.3). Catalysed by dihydrofolate reductase: dhfrIII.
- Tetrahydrofolate <=> THF-L-glutamate. ATP + Tetrahydrofolate + L-Glutamate <=> ADP + Orthophosphate + THF-L-glutamate (R00942, EC 6.3.2.17). Catalysed by dihydrofolate synthase / folylpolyglutamate synthase: folC.
- Folate => Tetrahydrofolate. Tetrahydrofolate + 2 NADP+ <=> Folate + 2 NADPH + 2 H+ (R00940, EC 1.5.1.3). Catalysed by dihydrofolate reductase: dhfrIII.
- Dihydrofolate <=> Folate. Dihydrofolate + NADP+ <=> Folate + NADPH + H+ (R02236, EC 1.5.1.3). Catalysed by dihydrofolate reductase: dhfrIII.
- Tetrahydrobiopterin => 4a-Hydroxytetrahydrobiopterin. L-Phenylalanine + Tetrahydrobiopterin + Oxygen <=> L-Tyrosine + 4a-Hydroxytetrahydrobiopterin (R07211, EC 1.14.16.1). Catalysed by phenylalanine-4-hydroxylase: phhA (MICA_271).
- 4a-Hydroxytetrahydrobiopterin => Dihydrobiopterin. 4a-Hydroxytetrahydrobiopterin <=> Dihydrobiopterin + H2O (R04734, EC 4.2.1.96). Catalysed by 4a-hydroxytetrahydrobiopterin dehydratase: MICA_792.
- 7,8-Dihydrobiopterin => Tetrahydrobiopterin. Tetrahydrobiopterin + NADP+ <=> 7,8-Dihydrobiopterin + NADPH + H+ (R11765, EC 1.5.1.3). Catalysed by dihydrofolate reductase: dhfrIII.
- THF-polyglutamate <=> THF-polyglutamate. ATP + THF-polyglutamate(n) + L-Glutamate <=> ADP + Orthophosphate + THF-polyglutamate(n+1) (R04241, EC 6.3.2.17). Catalysed by dihydrofolate synthase / folylpolyglutamate synthase: folC.

This pathway is Folate biosynthesis - Micavibrio aeruginosavorus ARL-13.
KEGG pathway mai00790
Class: Metabolism > Metabolism of cofactors and vitamins
